Lipoprotein biosynthesis (diacylglyceryl transfer) in Lichenibacterium minor

Class: Protein modification. Proteins placed by automatic annotation (unreviewed entries).

Member: phosphatidylglycerol--prolipoprotein diacylglyceryl transferase (EC 2.5.1.145). Genes: lgt (D3273_08360, A0A4V1RUU7)
  L-cysteinyl-[prolipoprotein] + a 1,2-diacyl-sn-glycero-3-phospho-(1'-sn-glycerol) = an S-1,2-diacyl-sn-glyceryl-L-cysteinyl-[prolipoprotein] + sn-glycerol 1-phosphate + H(+) [RHEA:56712]
